One subsystem of EMBL GEMs Methylophaga lonarensis MPL, a genome-scale metabolic model of Methylophaga lonarensis MPL: 11 reactions and 11 genes.
The model file names no subsystems; reactions are grouped by the subsystem or pathway that their identifiers have in BiGG, VMH, KEGG or MetaCyc, so a group may be only a fragment of its pathway.

reaction | equation | compartment | EC | gene rule | PMID
Cystathionine b-lyase | L-Cystathionine + H2O => L-Homocysteine + Ammonium + Pyruvate | cytosol | 4.4.1.8 | WP_009725766.1 | -
Adenosylhomocysteinase | S-Adenosyl-L-homocysteine + H2O <=> Adenosine + L-Homocysteine | cytosol | 3.3.1.1 | WP_009725398.1 | -
Methionine synthase | 5-Methyltetrahydrofolate + L-Homocysteine => H+ + L-Methionine + 5,6,7,8-Tetrahydrofolate | cytosol | 2.1.1.13 | WP_009727160.1 or WP_009727598.1 | -
Methionine adenosyltransferase | ATP + H2O + L-Methionine => S-Adenosyl-L-methionine + Phosphate + Diphosphate | cytosol | 2.5.1.6 | WP_009725399.1 | -
Cytosine 5 methyltransferase | S-Adenosyl-L-methionine + Cytosine <=> S-Adenosyl-L-homocysteine + H+ + 5-Methylcytosine | cytosol | 2.1.1.37 | - | -
Methionine g lyase | H2O + L-Methionine => 2-Oxobutanoate + Ammonium + Methanethiol | cytosol | 4.4.1.11 | WP_009725197.1 | -
Methionine oxidation 2 (spontaneous) | Hydrogen peroxide + L-Methionine => H2O + L-methionine-R-sulfoxide | cytosol | - | none (spontaneous) | -
L-methionine-R-sulfoxide reductase | L-methionine-R-sulfoxide + Reduced thioredoxin => H2O + L-Methionine + Oxidized thioredoxin | cytosol | 1.8.4.14 | WP_009726154.1 or (WP_009725316.1 and WP_009726154.1) | -
METS | 5-Methyltetrahydrofolate + L-Homocysteine => L-Methionine + 5,6,7,8-Tetrahydrofolate | cytosol | 2.1.1.13 | WP_009727160.1 or WP_009727598.1 | -
Homoserine O trans acetylase | Acetyl-CoA + L-Homoserine <=> CoA + O Acetyl L homoserine | cytosol | 2.3.1.31 | WP_009726311.1 and WP_040576948.1 | -
O acetylhomoserine  thiol  lyase | Hydrogen sulfide + O Acetyl L homoserine => Acetate + H+ + L-Homocysteine | cytosol | 2.5.1.49 | WP_009726750.1 | -

Genes: WP_009725398.1, WP_009726750.1, WP_009725766.1, WP_009726311.1, WP_040576948.1, WP_009725399.1, WP_009725197.1, WP_009727160.1, WP_009727598.1, WP_009726154.1, WP_009725316.1

Subsystem: Methionine Metabolism